EMBL GEMs Methyloceanibacter methanicus R 67174: Polyprenyl Metabolism
Organism: Methyloceanibacter methanicus R 67174
3 reactions and 2 genes.
The model file names no subsystems; reactions are grouped by the subsystem or pathway that their identifiers have in BiGG, VMH, KEGG or MetaCyc, so a group may be only a fragment of its pathway.

- Farnesyl diphosphate + 7 Isopentenyl diphosphate => 7 Diphosphate + All trans Decaprenyl diphosphate in the cytosol. Decaprenyl synthase (EC 2.5.1.91), encoded by WP_083240335.1.
- Isopentenyl diphosphate + All trans Decaprenyl diphosphate => Diphosphate + Undecaprenyl diphosphate in the cytosol. Undecaprenyl-diphosphate synthase, encoded by WP_083240335.1.
- 2-C-methyl-D-erythritol 2,4-cyclodiphosphate + H+ => 1-hydroxy-2-methyl-2-(E)-butenyl 4-diphosphate + H2O in the cytosol. 2C-methyl-D-erythritol 2,4 cyclodiphosphate dehydratase, encoded by WP_069436496.1.

Genes: WP_083240335.1, WP_069436496.1